Regulon: Tp1g38340 targets
Species: Thellungiella parvula
Database: PlantRegMap
Method: promoter motif matches that lie in conserved elements or pass the FunTFBS conservation filter

Targets with a functional binding site (FunTFBS) (42):
Tp1g00600, Tp1g02320, Tp1g02330, Tp1g12650, Tp1g18340, Tp1g21170, Tp1g27620, Tp1g28610, Tp1g35240, Tp1g39020, Tp2g16020, Tp2g23650, Tp3g02100, Tp3g02190, Tp3g07900, Tp3g18410, Tp3g20200, Tp3g24920, Tp3g29240, Tp3g31800, Tp3g32580, Tp4g04680, Tp4g15050, Tp4g16220, Tp4g24300,
Tp5g04250, Tp5g13810, Tp5g23810, Tp5g23850, Tp6g12940, Tp6g15030, Tp6g15320, Tp6g18500, Tp6g23430, Tp6g23940, Tp7g01090, Tp7g11250, Tp7g12490, Tp7g24330, Tp7g28220, Tp7g33710, Tp7g35280

Targets with a motif in a conserved element (231):
Tp6g22730, Tp6g15180, Tp6g28440, Tp5g22730, Tp2g01900, Tp6g00480, Tp4g19860, Tp4g03450, Tp4g28810, Tp4g01880, Tp7g18510, Tp3g06810, Tp4g11760, Tp3g19050, Tp7g34090, Tp5g02700, Tp6g28090, Tp4g16370, Tp7g30870, Tp6g37460, Tp2g20150, Tp7g37010, Tp5g08140, Tp3g15800, Tp7g26470,
Tp5g25990, Tp1g04750, Tp1g20550, Tp3g16420, Tp1g41300, Tp7g34120, Tp1g15020, Tp7g14230, Tp6g38790, Tp5g23580, Tp7g34170, Tp2g25800, Tp5g14280, Tp1g27590, Tp3g18280, Tp3g20540, Tp7g13760, Tp6g27600, Tp2g00630, Tp2g11950, Tp7g27630, Tp6g03230, Tp3g20330, Tp5g32070, Tp3g20210,
Tp7g23670, Tp1g15810, Tp4g11080, Tp7g25350, Tp7g24180, Tp7g04430, Tp6g11200, Tp6g20700, Tp6g27920, Tp4g21400, Tp2g16750, Tp2g24290, Tp7g19310, Tp6g00240, Tp5g08770, Tp3g32910, Tp2g09050, Tp4g28080, Tp7g34690, Tp3g14740, Tp2g02240, Tp2g23730, Tp4g15680, Tp4g29280, Tp4g20540,
Tp4g00550, Tp5g10770, Tp3g03200, Tp7g27640, Tp4g05980, Tp6g25720, Tp3g01860, Tp7g20830, Tp7g08050, Tp2g11860, Tp6g27430, Tp7g23250, Tp7g06340, Tp5g30850, Tp4g23570, Tp7g33000, Tp6g33000, Tp3g32100, Tp1g17780, Tp5g02860, Tp5g24150, Tp6g27960, Tp2g18850, Tp6g25120, Tp1g02630,
Tp5g21260, Tp2g02250, Tp5g26670, Tp5g05300, Tp5g05210, Tp3g00370, Tp2g14400, Tp1g20130, Tp3g13540, Tp1g26330, Tp4g10870, Tp6g30050, Tp6g23300, Tp1g34010, Tp1g25770, Tp2g24680, Tp4g08370, Tp5g08760, Tp5g27300, Tp6g20240, Tp4g18680, Tp1g08750, Tp4g22110, Tp5g00250, Tp4g18860,
Tp2g25340, Tp5g29050, Tp5g06990, Tp6g25790, Tp2g23230, Tp5g30550, Tp1g12070, Tp3g33500, Tp2g15810, Tp5g14420, Tp2g25620, Tp2g27780, Tp7g33280, Tp1g18360, Tp7g32950, Tp5g28200, Tp3g17350, Tp1g08790, Tp2g23980, Tp3g24230, Tp2g03160, Tp6g27490, Tp1g09080, Tp6g18720, Tp3g12840,
Tp6g28410, Tp2g00550, Tp5g07500, Tp1g02850, Tp7g02350, Tp1g04030, Tp6g15170, Tp1g34830, Tp4g11340, Tp4g29460, Tp6g19130, Tp6g32400, Tp1g02920, Tp5g30200, Tp5g26700, Tp2g29490, Tp3g10870, Tp4g28320, Tp6g30690, Tp1g28220, Tp5g26280, Tp2g29440, Tp3g15850, Tp5g24890, Tp4g11650,
Tp6g15070, Tp1g18320, Tp7g27030, Tp2g00840, Tp2g13940, Tp4g03350, Tp1g41720, Tp5g22910, Tp3g24300, Tp1g35370, Tp6g23850, Tp3g14390, Tp7g24590, Tp5g12720, Tp6g24300, Tp6g35680, Tp2g01020, Tp2g07230, Tp1g25910, Tp1g13270, Tp5g30820, Tp4g02460, Tp2g13080, Tp3g17550, Tp5g23930,
Tp4g18190, Tp6g09010, Tp3g32980, Tp6g39750, Tp2g12910, Tp4g08770, Tp3g13310, Tp5g13070, Tp5g05310, Tp7g32840, Tp1g10330, Tp1g13610, Tp5g28950, Tp1g15010, Tp6g29780, Tp3g11390, Tp1g33540, Tp6g01990, Tp2g13920, Tp7g37630, Tp1g24700, Tp6g32280, Tp6g15100, Tp3g14210, Tp5g35100,
Tp5g32910, Tp3g21090, Tp1g02860, Tp7g35460, Tp6g30660, Tp2g00990
